Phosphatidylethanolamine biosynthesis in Gynuella sunshinyii YC6258

Class: Phospholipid metabolism. Proteins placed by automatic annotation (unreviewed entries).

Sub-pathway: phosphatidylethanolamine from CDP-diacylglycerol
Step 2 of 2: phosphatidylserine decarboxylase (EC 4.1.1.65). Genes: psd (YC6258_02350, A0A0C5VLZ8)
  a 1,2-diacyl-sn-glycero-3-phospho-L-serine + H(+) = a 1,2-diacyl-sn-glycero-3-phosphoethanolamine + CO2 [RHEA:20828]
